# Bacterial chemotaxis - Thermatribacter velox
KEGG pathway tvx02030
Organism: Thermatribacter velox (Prokaryotes > Bacteria > Atribacterota > Thermatribacter)
Genes are placed on KEGG's reference pathway by orthology. The organism may not use every step.
Only part of this genome's gene assignments is listed here.
Class: Cellular Processes > Cell motility

[Interactions and regulation (reference wiring, genes placed by orthology)]
- QBE54_10095 [cheR] activates and inhibits QBE54_07950 [mcp] by methylation.
- cheB activates and inhibits QBE54_07950 [mcp] by demethylation.
- D-Ribose activates QBE54_02005 [rbsB] group (QBE54_02005 [rbsB], QBE54_08590 [rbsB], QBE54_09525 [rbsB], QBE54_10465 [rbsB]).

[Genes]
- QBE54_10095: protein-glutamate O-methyltransferase CheR [K00575; EC 2.1.1.80]
- fliG (QBE54_10215): flagellar motor switch protein FliG [K02410]
- fliM (QBE54_10145): flagellar motor switch protein FliM [K02416]
- fliY (QBE54_10140): flagellar motor switch protein FliN [K02417]
- QBE54_07950: methyl-accepting chemotaxis protein [K03406]
- QBE54_10090: chemotaxis protein CheC [K03410]
- cheB (QBE54_10100): two-component system, chemotaxis family, protein-glutamate methylesterase/glutaminase [K03412; EC 3.1.1.61, 3.5.1.44]
- QBE54_02005: substrate-binding domain-containing protein [K10439]
- QBE54_08590: ABC transporter substrate-binding protein [K10439]
- QBE54_09525: sugar ABC transporter substrate-binding protein [K10439]
- QBE54_10465: substrate-binding domain-containing protein [K10439]
